One subsystem of EMBL GEMs Coriobacterium glomerans PW2, a genome-scale metabolic model of Coriobacterium glomerans PW2: 9 reactions and 5 genes.
The model file names no subsystems; reactions are grouped by the subsystem or pathway that their identifiers have in BiGG, VMH, KEGG or MetaCyc, so a group may be only a fragment of its pathway.

1. Formate-tetrahydrofolate ligase, EC 6.3.4.3
   ATP + Formate + 5,6,7,8-Tetrahydrofolate => 10-Formyltetrahydrofolate + ADP + Phosphate  (cytosol)
   Genes: WP_013709008.1

2. Methenyltetrahydrofolate cyclohydrolase, EC 3.5.4.9
   H2O + 5,10-Methenyltetrahydrofolate <=> 10-Formyltetrahydrofolate + H+  (cytosol)
   Genes: WP_013709007.1

3. Glycolaldehyde dehydrogenase, EC 1.2.1.21
   Glycolaldehyde + H2O + Nicotinamide adenine dinucleotide => Glycolate + 2 H+ + Nicotinamide adenine dinucleotide - reduced  (cytosol)

4. 2-amino-4-hydroxy-6-hydroxymethyldihydropteridine diphosphokinase
   ATP + 2 Amino 4 hydroxy 6 hydroxymethyl 7 8 dihydropteridine => AMP + H+ + 2 Amino 4 hydroxy 6 hydroxymethyl 7 8 dihydropteridine diphosphate  (cytosol)
   Genes: WP_013708538.1

5. Dihydropteroate synthase, EC 2.5.1.15
   4-Aminobenzoate + 2 Amino 4 hydroxy 6 hydroxymethyl 7 8 dihydropteridine diphosphate => Dihydropteroate + Diphosphate  (cytosol)

6. Methylenetetrahydrofolate dehydrogenase (NADP), EC 1.5.1.5
   5,10-Methylenetetrahydrofolate + Nicotinamide adenine dinucleotide phosphate <=> 5,10-Methenyltetrahydrofolate + Nicotinamide adenine dinucleotide phosphate - reduced  (cytosol)
   Genes: WP_013709007.1

7. 5 10 methylenetetrahydrofolatereductase  NADPH, EC 1.5.1.20
   2 H+ + 5,10-Methylenetetrahydrofolate + Nicotinamide adenine dinucleotide phosphate - reduced => 5-Methyltetrahydrofolate + Nicotinamide adenine dinucleotide phosphate  (cytosol)
   Genes: WP_013708065.1

8. Dihydrofolate reductase
   7,8-Dihydrofolate + Nicotinamide adenine dinucleotide phosphate <=> Nicotinamide adenine dinucleotide phosphate - reduced + Folate  (cytosol)
   Genes: WP_041739159.1

9. Folate reductase, EC 1.5.1.3
   Nicotinamide adenine dinucleotide phosphate - reduced + Folate => 7,8-Dihydrofolate + Nicotinamide adenine dinucleotide phosphate  (cytosol)
   Genes: WP_041739159.1

Genes: WP_041739159.1, WP_013709008.1, WP_013708538.1, WP_013709007.1, WP_013708065.1

Subsystem: Folate Metabolism